Path2Models BMID000000141837: Phosphonate and phosphinate metabolism
Organism: Caldicellulosiruptor kronotskyensis (strain DSM 18902 / VKM B-2412 / 2002)
1 reaction and 1 gene.
The model assigns no subsystems; reactions are grouped by the KEGG pathway of their KEGG reaction, so a group may be only a fragment of its pathway. Arrows are two-way because the pipeline did not curate directions.

- H(+) + CoA + N-acetyl demethylphosphinothricin ⇌ acetyl-CoA(4-) + demethyl-phosphinothricin in the intracellular. acetyl-CoA:demethylphosphinothricin N-acetyltransferase (EC 2.3.1.-), encoded by Calkro_1241.